Ribosome - Battus philenor (pipe-vine swallowtail) (part 2 of 3)
KEGG pathway bphi03010
Organism: Battus philenor (pipe-vine swallowtail) (Eukaryotes > Animals > Insects > Lepidoptera)
Derived from the reference map by orthology, which does not show that the pathway is active here.

Genes
- 137920970: 5S ribosomal RNA [K01981]
- 137920971: 5S ribosomal RNA [K01981]
- 137920972: 5S ribosomal RNA [K01981]
- 137920973: 5S ribosomal RNA [K01981]
- 137920974: 5S ribosomal RNA [K01981]
- 137920975: 5S ribosomal RNA [K01981]
- 137920976: 5S ribosomal RNA [K01981]
- 137920977: 5S ribosomal RNA [K01981]
- 137920978: 5S ribosomal RNA [K01981]
- 137920979: 5S ribosomal RNA [K01981]
- 137920980: 5S ribosomal RNA [K01981]
- 137920981: 5S ribosomal RNA [K01981]
- 137920982: 5S ribosomal RNA [K01981]
- 137920983: 5S ribosomal RNA [K01981]
- 137920985: 5S ribosomal RNA [K01981]
- 137920986: 5S ribosomal RNA [K01981]
- 137920987: 5S ribosomal RNA [K01981]
- 137920988: 5S ribosomal RNA [K01981]
- 137920989: 5S ribosomal RNA [K01981]
- 137920990: 5S ribosomal RNA [K01981]
- 137920991: 5S ribosomal RNA [K01981]
- 137920992: 5S ribosomal RNA [K01981]
- 137920993: 5S ribosomal RNA [K01981]
- 137920994: 5S ribosomal RNA [K01981]
- 137920995: 5S ribosomal RNA [K01981]
- 137920996: 5S ribosomal RNA [K01981]
- 137920997: 5S ribosomal RNA [K01981]
- 137920998: 5S ribosomal RNA [K01981]
- 137920999: 5S ribosomal RNA [K01981]
- 137921001: 5S ribosomal RNA [K01981]
- 137921002: 5S ribosomal RNA [K01981]
- 137921003: 5S ribosomal RNA [K01981]
- 137921004: 5S ribosomal RNA [K01981]
- 137921005: 5S ribosomal RNA [K01981]
- 137921006: 5S ribosomal RNA [K01981]
- 137921007: 5S ribosomal RNA [K01981]
- 137921008: 5S ribosomal RNA [K01981]
- 137921009: 5S ribosomal RNA [K01981]
- 137921010: 5S ribosomal RNA [K01981]
- 137921011: 5S ribosomal RNA [K01981]
- 137921012: 5S ribosomal RNA [K01981]
- 137921013: 5S ribosomal RNA [K01981]
- 137921014: 5S ribosomal RNA [K01981]
- 137921015: 5S ribosomal RNA [K01981]
- 137921016: 5S ribosomal RNA [K01981]
- 137921017: 5S ribosomal RNA [K01981]
- 137921018: 5S ribosomal RNA [K01981]
- 137921019: 5S ribosomal RNA [K01981]
- 137921020: 5S ribosomal RNA [K01981]
- 137921021: 5S ribosomal RNA [K01981]
- 137921022: 5S ribosomal RNA [K01981]
- 137921023: 5S ribosomal RNA [K01981]
- 137921024: 5S ribosomal RNA [K01981]
- 137921025: 5S ribosomal RNA [K01981]
- 137921027: 5S ribosomal RNA [K01981]
- 137921028: 5S ribosomal RNA [K01981]
- 137921029: 5S ribosomal RNA [K01981]
- 137921030: 5S ribosomal RNA [K01981]
- 137921031: 5S ribosomal RNA [K01981]
- 137921032: 5S ribosomal RNA [K01981]
- 137921033: 5S ribosomal RNA [K01981]
- 137921034: 5S ribosomal RNA [K01981]
- 137921035: 5S ribosomal RNA [K01981]
- 137921036: 5S ribosomal RNA [K01981]
- 137921037: 5S ribosomal RNA [K01981]
- 137921038: 5S ribosomal RNA [K01981]
- 137921039: 5S ribosomal RNA [K01981]
- 137921040: 5S ribosomal RNA [K01981]
- 137921041: 5S ribosomal RNA [K01981]
- 137921043: 5S ribosomal RNA [K01981]
- 137921044: 5S ribosomal RNA [K01981]
- 137921045: 5S ribosomal RNA [K01981]
- 137921046: 5S ribosomal RNA [K01981]
- 137921047: 5S ribosomal RNA [K01981]
- 137921048: 5S ribosomal RNA [K01981]
- 137921049: 5S ribosomal RNA [K01981]
- 137921050: 5S ribosomal RNA [K01981]
- 137921051: 5S ribosomal RNA [K01981]
- 137921052: 5S ribosomal RNA [K01981]
- 137921054: 5S ribosomal RNA [K01981]
- 137921055: 5S ribosomal RNA [K01981]
- 137921056: 5S ribosomal RNA [K01981]
- 137921057: 5S ribosomal RNA [K01981]
- 137921058: 5S ribosomal RNA [K01981]
- 137921059: 5S ribosomal RNA [K01981]
- 137921060: 5S ribosomal RNA [K01981]
- 137921061: 5S ribosomal RNA [K01981]
- 137921062: 5S ribosomal RNA [K01981]
- 137921063: 5S ribosomal RNA [K01981]
- 137921065: 5S ribosomal RNA [K01981]
- 137921066: 5S ribosomal RNA [K01981]
- 137921067: 5S ribosomal RNA [K01981]
- 137921068: 5S ribosomal RNA [K01981]
- 137921069: 5S ribosomal RNA [K01981]
- 137921070: 5S ribosomal RNA [K01981]
- 137921071: 5S ribosomal RNA [K01981]
- 137921072: 5S ribosomal RNA [K01981]
- 137921073: 5S ribosomal RNA [K01981]
- 137921074: 5S ribosomal RNA [K01981]
- 137921075: 5S ribosomal RNA [K01981]
- 137921076: 5S ribosomal RNA [K01981]
- 137921077: 5S ribosomal RNA [K01981]
- 137921078: 5S ribosomal RNA [K01981]
- 137921079: 5S ribosomal RNA [K01981]
- 137921081: 5S ribosomal RNA [K01981]
- 137921082: 5S ribosomal RNA [K01981]
- 137921083: 5S ribosomal RNA [K01981]
- 137921084: 5S ribosomal RNA [K01981]
- 137921085: 5S ribosomal RNA [K01981]
- 137921086: 5S ribosomal RNA [K01981]
- 137921087: 5S ribosomal RNA [K01981]
- 137921088: 5S ribosomal RNA [K01981]
- 137921089: 5S ribosomal RNA [K01981]
- 137921090: 5S ribosomal RNA [K01981]
- 137921091: 5S ribosomal RNA [K01981]
- 137921092: 5S ribosomal RNA [K01981]
- 137921093: 5S ribosomal RNA [K01981]
- 137921094: 5S ribosomal RNA [K01981]
- 137921095: 5S ribosomal RNA [K01981]
- 137921097: 5S ribosomal RNA [K01981]
- 137921098: 5S ribosomal RNA [K01981]
- 137921099: 5S ribosomal RNA [K01981]
- 137921100: 5S ribosomal RNA [K01981]
- 137921101: 5S ribosomal RNA [K01981]
- 137921102: 5S ribosomal RNA [K01981]
- 137921103: 5S ribosomal RNA [K01981]
- 137921104: 5S ribosomal RNA [K01981]
- 137921105: 5S ribosomal RNA [K01981]
- 137921106: 5S ribosomal RNA [K01981]
- 137921107: 5S ribosomal RNA [K01981]
- 137921108: 5S ribosomal RNA [K01981]
- 137921109: 5S ribosomal RNA [K01981]
- 137921110: 5S ribosomal RNA [K01981]
- 137921111: 5S ribosomal RNA [K01981]
- 137921113: 5S ribosomal RNA [K01981]
- 137921114: 5S ribosomal RNA [K01981]
- 137921115: 5S ribosomal RNA [K01981]
- 137921116: 5S ribosomal RNA [K01981]
- 137921117: 5S ribosomal RNA [K01981]
- 137921118: 5S ribosomal RNA [K01981]
- 137921119: 5S ribosomal RNA [K01981]
- 137921120: 5S ribosomal RNA [K01981]
- 137921121: 5S ribosomal RNA [K01981]
- 137921122: 5S ribosomal RNA [K01981]
- 137921124: 5S ribosomal RNA [K01981]
- 137921125: 5S ribosomal RNA [K01981]
- 137921126: 5S ribosomal RNA [K01981]
- 137921127: 5S ribosomal RNA [K01981]
- 137921128: 5S ribosomal RNA [K01981]
- 137921129: 5S ribosomal RNA [K01981]
- 137921130: 5S ribosomal RNA [K01981]
- 137921131: 5S ribosomal RNA [K01981]
- 137921132: 5S ribosomal RNA [K01981]
- 137921133: 5S ribosomal RNA [K01981]
- 137921135: 5S ribosomal RNA [K01981]
- 137921136: 5S ribosomal RNA [K01981]
- 137921137: 5S ribosomal RNA [K01981]
- 137921138: 5S ribosomal RNA [K01981]
- 137921139: 5S ribosomal RNA [K01981]
- 137921140: 5S ribosomal RNA [K01981]
- 137921141: 5S ribosomal RNA [K01981]
- 137921142: 5S ribosomal RNA [K01981]
- 137921143: 5S ribosomal RNA [K01981]
- 137921144: 5S ribosomal RNA [K01981]
- 137921145: 5S ribosomal RNA [K01981]
- 137921146: 5S ribosomal RNA [K01981]
- 137921147: 5S ribosomal RNA [K01981]
- 137921148: 5S ribosomal RNA [K01981]
- 137921149: 5S ribosomal RNA [K01981]
- 137921151: 5S ribosomal RNA [K01981]
- 137921152: 5S ribosomal RNA [K01981]
- 137921153: 5S ribosomal RNA [K01981]
- 137921154: 5S ribosomal RNA [K01981]
- 137921155: 5S ribosomal RNA [K01981]
- 137921156: 5S ribosomal RNA [K01981]
- 137921157: 5S ribosomal RNA [K01981]
- 137921158: 5S ribosomal RNA [K01981]
- 137921159: 5S ribosomal RNA [K01981]
- 137921160: 5S ribosomal RNA [K01981]
- 137921161: 5S ribosomal RNA [K01981]
- 137921162: 5S ribosomal RNA [K01981]
- 137921163: 5S ribosomal RNA [K01981]
- 137921164: 5S ribosomal RNA [K01981]
- 137921165: 5S ribosomal RNA [K01981]
- 137921167: 5S ribosomal RNA [K01981]
- 137921168: 5S ribosomal RNA [K01981]
- 137921169: 5S ribosomal RNA [K01981]
- 137921170: 5S ribosomal RNA [K01981]
- 137921171: 5S ribosomal RNA [K01981]
- 137921172: 5S ribosomal RNA [K01981]
- 137921173: 5S ribosomal RNA [K01981]
- 137921174: 5S ribosomal RNA [K01981]
- 137921175: 5S ribosomal RNA [K01981]
- 137921176: 5S ribosomal RNA [K01981]
- 137921178: 5S ribosomal RNA [K01981]
- 137921179: 5S ribosomal RNA [K01981]
- 137921180: 5S ribosomal RNA [K01981]
- 137921181: 5S ribosomal RNA [K01981]
- 137921182: 5S ribosomal RNA [K01981]
- 137921183: 5S ribosomal RNA [K01981]
- 137921184: 5S ribosomal RNA [K01981]
- 137921185: 5S ribosomal RNA [K01981]
- 137921186: 5S ribosomal RNA [K01981]
- 137921187: 5S ribosomal RNA [K01981]
- 137921188: 5S ribosomal RNA [K01981]
- 137921189: 5S ribosomal RNA [K01981]
- 137921190: 5S ribosomal RNA [K01981]
- 137921191: 5S ribosomal RNA [K01981]
- 137921192: 5S ribosomal RNA [K01981]
- 137921194: 5S ribosomal RNA [K01981]
- 137921195: 5S ribosomal RNA [K01981]
- 137921196: 5S ribosomal RNA [K01981]
- 137921197: 5S ribosomal RNA [K01981]
- 137921198: 5S ribosomal RNA [K01981]
- 137921199: 5S ribosomal RNA [K01981]
- 137921200: 5S ribosomal RNA [K01981]
- 137921201: 5S ribosomal RNA [K01981]
- 137921202: 5S ribosomal RNA [K01981]
- 137921203: 5S ribosomal RNA [K01981]
- 137921204: 5S ribosomal RNA [K01981]
- 137921205: 5S ribosomal RNA [K01981]
- 137921206: 5S ribosomal RNA [K01981]
- 137921207: 5S ribosomal RNA [K01981]
- 137921208: 5S ribosomal RNA [K01981]
- 137921210: 5S ribosomal RNA [K01981]
- 137921211: 5S ribosomal RNA [K01981]
- 137921212: 5S ribosomal RNA [K01981]
- 137921213: 5S ribosomal RNA [K01981]
- 137921214: 5S ribosomal RNA [K01981]
- 137921216: 5S ribosomal RNA [K01981]
- 137921217: 5S ribosomal RNA [K01981]
- 137921218: 5S ribosomal RNA [K01981]
- 137921219: 5S ribosomal RNA [K01981]
- 137921220: 5S ribosomal RNA [K01981]
- 137921221: 5S ribosomal RNA [K01981]
- 137921222: 5S ribosomal RNA [K01981]
- 137921223: 5S ribosomal RNA [K01981]
- 137921224: 5S ribosomal RNA [K01981]
- 137921225: 5S ribosomal RNA [K01981]
- 137921226: 5S ribosomal RNA [K01981]
- 137921227: 5S ribosomal RNA [K01981]
- 137921228: 5S ribosomal RNA [K01981]
- 137921229: 5S ribosomal RNA [K01981]
- 137921230: 5S ribosomal RNA [K01981]
- 137921231: 5S ribosomal RNA [K01981]
- 137921232: 5S ribosomal RNA [K01981]
- 137921233: 5S ribosomal RNA [K01981]
- 137921234: 5S ribosomal RNA [K01981]
- 137921235: 5S ribosomal RNA [K01981]
- 137921236: 5S ribosomal RNA [K01981]
- 137921237: 5S ribosomal RNA [K01981]
- 137921238: 5S ribosomal RNA [K01981]
- 137921239: 5S ribosomal RNA [K01981]
- 137921240: 5S ribosomal RNA [K01981]
- 137922535: 5S ribosomal RNA [K01981]
- 137923868: 5S ribosomal RNA [K01981]
- 137923873: 5S ribosomal RNA [K01981]
- 137924758: 5S ribosomal RNA [K01981]
- 137927807: 5S ribosomal RNA [K01981]
- 137927808: 5S ribosomal RNA [K01981]
- 137927809: 5S ribosomal RNA [K01981]
- 137927810: 5S ribosomal RNA [K01981]
- 137927811: 5S ribosomal RNA [K01981]
- 137927812: 5S ribosomal RNA [K01981]
- 137927813: 5S ribosomal RNA [K01981]
- 137927814: 5S ribosomal RNA [K01981]
- 137927815: 5S ribosomal RNA [K01981]
- 137927816: 5S ribosomal RNA [K01981]
- 137927817: 5S ribosomal RNA [K01981]
- 137927818: 5S ribosomal RNA [K01981]
- 137927819: 5S ribosomal RNA [K01981]
- 137927820: 5S ribosomal RNA [K01981]
- 137927821: 5S ribosomal RNA [K01981]
- 137927822: 5S ribosomal RNA [K01981]
- 137927823: 5S ribosomal RNA [K01981]
- 137927824: 5S ribosomal RNA [K01981]
- 137927825: 5S ribosomal RNA [K01981]
- 137927826: 5S ribosomal RNA [K01981]
- 137927827: 5S ribosomal RNA [K01981]
- 137927828: 5S ribosomal RNA [K01981]
- 137927829: 5S ribosomal RNA [K01981]
- 137927830: 5S ribosomal RNA [K01981]
- 137927831: 5S ribosomal RNA [K01981]
- 137927832: 5S ribosomal RNA [K01981]
- 137927833: 5S ribosomal RNA [K01981]
- 137927834: 5S ribosomal RNA [K01981]
- 137927835: 5S ribosomal RNA [K01981]
- 137927836: 5S ribosomal RNA [K01981]
- 137927837: 5S ribosomal RNA [K01981]
- 137927838: 5S ribosomal RNA [K01981]
- 137927839: 5S ribosomal RNA [K01981]
- 137927840: 5S ribosomal RNA [K01981]
- 137927842: 5S ribosomal RNA [K01981]
- 137927843: 5S ribosomal RNA [K01981]
- 137927844: 5S ribosomal RNA [K01981]
- 137927845: 5S ribosomal RNA [K01981]
- 137927846: 5S ribosomal RNA [K01981]
- 137927847: 5S ribosomal RNA [K01981]
- 137927848: 5S ribosomal RNA [K01981]
- 137927849: 5S ribosomal RNA [K01981]
- 137927850: 5S ribosomal RNA [K01981]
- 137927851: 5S ribosomal RNA [K01981]
- 137927852: 5S ribosomal RNA [K01981]
- 137927853: 5S ribosomal RNA [K01981]
- 137927854: 5S ribosomal RNA [K01981]
- 137927855: 5S ribosomal RNA [K01981]
- 137927856: 5S ribosomal RNA [K01981]
- 137927857: 5S ribosomal RNA [K01981]
- 137927858: 5S ribosomal RNA [K01981]
- 137927859: 5S ribosomal RNA [K01981]
- 137927860: 5S ribosomal RNA [K01981]
- 137927861: 5S ribosomal RNA [K01981]
- 137927862: 5S ribosomal RNA [K01981]
- 137927863: 5S ribosomal RNA [K01981]
- 137927864: 5S ribosomal RNA [K01981]
- 137927865: 5S ribosomal RNA [K01981]
- 137927866: 5S ribosomal RNA [K01981]
- 137927867: 5S ribosomal RNA [K01981]
- 137927868: 5S ribosomal RNA [K01981]
- 137927869: 5S ribosomal RNA [K01981]
- 137927870: 5S ribosomal RNA [K01981]
- 137927871: 5S ribosomal RNA [K01981]
- 137927873: 5S ribosomal RNA [K01981]
- 137927874: 5S ribosomal RNA [K01981]
- 137927875: 5S ribosomal RNA [K01981]
- 137927876: 5S ribosomal RNA [K01981]
- 137927877: 5S ribosomal RNA [K01981]
- 137927878: 5S ribosomal RNA [K01981]
- 137927879: 5S ribosomal RNA [K01981]
- 137927880: 5S ribosomal RNA [K01981]
- 137927881: 5S ribosomal RNA [K01981]
- 137927882: 5S ribosomal RNA [K01981]
- 137927883: 5S ribosomal RNA [K01981]
- 137927884: 5S ribosomal RNA [K01981]
- 137927885: 5S ribosomal RNA [K01981]
- 137927886: 5S ribosomal RNA [K01981]
- 137927887: 5S ribosomal RNA [K01981]
- 137927890: 5S ribosomal RNA [K01981]
- 137927891: 5S ribosomal RNA [K01981]
- 137927892: 5S ribosomal RNA [K01981]
- 137927893: 5S ribosomal RNA [K01981]
- 137927894: 5S ribosomal RNA [K01981]
- 137927895: 5S ribosomal RNA [K01981]
- 137927896: 5S ribosomal RNA [K01981]
- 137927897: 5S ribosomal RNA [K01981]
- 137927898: 5S ribosomal RNA [K01981]
- 137927899: 5S ribosomal RNA [K01981]
- 137927900: 5S ribosomal RNA [K01981]
- 137927901: 5S ribosomal RNA [K01981]
- 137927902: 5S ribosomal RNA [K01981]
- 137927903: 5S ribosomal RNA [K01981]
- 137927904: 5S ribosomal RNA [K01981]
- 137927905: 5S ribosomal RNA [K01981]
- 137927906: 5S ribosomal RNA [K01981]
- 137927907: 5S ribosomal RNA [K01981]
- 137927908: 5S ribosomal RNA [K01981]
- 137927909: 5S ribosomal RNA [K01981]
- 137927910: 5S ribosomal RNA [K01981]
- 137927911: 5S ribosomal RNA [K01981]
- 137927912: 5S ribosomal RNA [K01981]
- 137927913: 5S ribosomal RNA [K01981]
- 137927914: 5S ribosomal RNA [K01981]
- 137927915: 5S ribosomal RNA [K01981]
- 137927916: 5S ribosomal RNA [K01981]
- 137927917: 5S ribosomal RNA [K01981]
- 137927918: 5S ribosomal RNA [K01981]
- 137927919: 5S ribosomal RNA [K01981]
- 137927921: 5S ribosomal RNA [K01981]
- 137927922: 5S ribosomal RNA [K01981]
- 137927923: 5S ribosomal RNA [K01981]
- 137927924: 5S ribosomal RNA [K01981]
- 137927925: 5S ribosomal RNA [K01981]
- 137927926: 5S ribosomal RNA [K01981]
- 137927927: 5S ribosomal RNA [K01981]
- 137927928: 5S ribosomal RNA [K01981]
- 137927929: 5S ribosomal RNA [K01981]
- 137927930: 5S ribosomal RNA [K01981]
- 137927931: 5S ribosomal RNA [K01981]
- 137927932: 5S ribosomal RNA [K01981]
- 137927933: 5S ribosomal RNA [K01981]
- 137927934: 5S ribosomal RNA [K01981]
- 137927935: 5S ribosomal RNA [K01981]
- 137927936: 5S ribosomal RNA [K01981]
- 137927937: 5S ribosomal RNA [K01981]
- 137927938: 5S ribosomal RNA [K01981]
- 137927939: 5S ribosomal RNA [K01981]
- 137927940: 5S ribosomal RNA [K01981]
- 137927942: 5S ribosomal RNA [K01981]
- 137927943: 5S ribosomal RNA [K01981]
- 137927944: 5S ribosomal RNA [K01981]
- 137927945: 5S ribosomal RNA [K01981]
- 137927946: 5S ribosomal RNA [K01981]
- 137927947: 5S ribosomal RNA [K01981]
- 137927948: 5S ribosomal RNA [K01981]
- 137927949: 5S ribosomal RNA [K01981]
- 137927950: 5S ribosomal RNA [K01981]
- 137927951: 5S ribosomal RNA [K01981]
- 137927952: 5S ribosomal RNA [K01981]
- 137927953: 5S ribosomal RNA [K01981]
- 137927954: 5S ribosomal RNA [K01981]
- 137927955: 5S ribosomal RNA [K01981]
- 137927956: 5S ribosomal RNA [K01981]
- 137927957: 5S ribosomal RNA [K01981]
- 137927958: 5S ribosomal RNA [K01981]
- 137927959: 5S ribosomal RNA [K01981]
- 137927960: 5S ribosomal RNA [K01981]
- 137927961: 5S ribosomal RNA [K01981]
- 137927962: 5S ribosomal RNA [K01981]
- 137927963: 5S ribosomal RNA [K01981]
- 137927964: 5S ribosomal RNA [K01981]
- 137927965: 5S ribosomal RNA [K01981]
- 137927966: 5S ribosomal RNA [K01981]
- 137927967: 5S ribosomal RNA [K01981]
- 137927968: 5S ribosomal RNA [K01981]
- 137927969: 5S ribosomal RNA [K01981]
- 137927970: 5S ribosomal RNA [K01981]
- 137927971: 5S ribosomal RNA [K01981]
- 137927972: 5S ribosomal RNA [K01981]
- 137927973: 5S ribosomal RNA [K01981]
- 137927974: 5S ribosomal RNA [K01981]
- 137927975: 5S ribosomal RNA [K01981]
- 137927976: 5S ribosomal RNA [K01981]
- 137927977: 5S ribosomal RNA [K01981]
- 137927978: 5S ribosomal RNA [K01981]
- 137927979: 5S ribosomal RNA [K01981]
- 137927980: 5S ribosomal RNA [K01981]
- 137927981: 5S ribosomal RNA [K01981]
- 137927983: 5S ribosomal RNA [K01981]
- 137927984: 5S ribosomal RNA [K01981]
- 137927985: 5S ribosomal RNA [K01981]
- 137927986: 5S ribosomal RNA [K01981]
- 137927987: 5S ribosomal RNA [K01981]
- 137927988: 5S ribosomal RNA [K01981]
- 137927989: 5S ribosomal RNA [K01981]
- 137927990: 5S ribosomal RNA [K01981]
- 137927991: 5S ribosomal RNA [K01981]
- 137927992: 5S ribosomal RNA [K01981]
- 137927993: 5S ribosomal RNA [K01981]
- 137927994: 5S ribosomal RNA [K01981]
- 137927995: 5S ribosomal RNA [K01981]
- 137927996: 5S ribosomal RNA [K01981]
- 137927997: 5S ribosomal RNA [K01981]
- 137927998: 5S ribosomal RNA [K01981]
- 137927999: 5S ribosomal RNA [K01981]
- 137928000: 5S ribosomal RNA [K01981]
- 137928001: 5S ribosomal RNA [K01981]
- 137928002: 5S ribosomal RNA [K01981]
- 137928003: 5S ribosomal RNA [K01981]
- 137928004: 5S ribosomal RNA [K01981]
- 137928005: 5S ribosomal RNA [K01981]
- 137928006: 5S ribosomal RNA [K01981]
- 137928007: 5S ribosomal RNA [K01981]
- 137928008: 5S ribosomal RNA [K01981]
- 137928009: 5S ribosomal RNA [K01981]
- 137928010: 5S ribosomal RNA [K01981]
- 137928011: 5S ribosomal RNA [K01981]
- 137928012: 5S ribosomal RNA [K01981]
- 137928014: 5S ribosomal RNA [K01981]
- 137928015: 5S ribosomal RNA [K01981]
- 137928016: 5S ribosomal RNA [K01981]
- 137928017: 5S ribosomal RNA [K01981]
- 137928018: 5S ribosomal RNA [K01981]
- 137928019: 5S ribosomal RNA [K01981]
- 137928020: 5S ribosomal RNA [K01981]
- 137928021: 5S ribosomal RNA [K01981]
- 137928022: 5S ribosomal RNA [K01981]
- 137928023: 5S ribosomal RNA [K01981]
- 137928024: 5S ribosomal RNA [K01981]
- 137928025: 5S ribosomal RNA [K01981]
- 137928026: 5S ribosomal RNA [K01981]
- 137928027: 5S ribosomal RNA [K01981]
- 137928028: 5S ribosomal RNA [K01981]
- 137928029: 5S ribosomal RNA [K01981]
- 137928030: 5S ribosomal RNA [K01981]
- 137928031: 5S ribosomal RNA [K01981]
- 137928032: 5S ribosomal RNA [K01981]
- 137928033: 5S ribosomal RNA [K01981]
- 137928034: 5S ribosomal RNA [K01981]
- 137928035: 5S ribosomal RNA [K01981]
- 137928036: 5S ribosomal RNA [K01981]
- 137928037: 5S ribosomal RNA [K01981]
- 137928038: 5S ribosomal RNA [K01981]
- 137928039: 5S ribosomal RNA [K01981]
- 137928040: 5S ribosomal RNA [K01981]
- 137928041: 5S ribosomal RNA [K01981]
- 137928042: 5S ribosomal RNA [K01981]
- 137928043: 5S ribosomal RNA [K01981]
- 137928045: 5S ribosomal RNA [K01981]
- 137928046: 5S ribosomal RNA [K01981]
- 137928047: 5S ribosomal RNA [K01981]
- 137928048: 5S ribosomal RNA [K01981]
- 137928049: 5S ribosomal RNA [K01981]
- 137928050: 5S ribosomal RNA [K01981]
- 137928051: 5S ribosomal RNA [K01981]
- 137928052: 5S ribosomal RNA [K01981]
- 137928053: 5S ribosomal RNA [K01981]
- 137928054: 5S ribosomal RNA [K01981]
- 137928055: 5S ribosomal RNA [K01981]
- 137928056: 5S ribosomal RNA [K01981]
- 137928057: 5S ribosomal RNA [K01981]
- 137928058: 5S ribosomal RNA [K01981]
- 137928059: 5S ribosomal RNA [K01981]
- 137928061: 5S ribosomal RNA [K01981]
- 137928062: 5S ribosomal RNA [K01981]
- 137928063: 5S ribosomal RNA [K01981]
- 137928064: 5S ribosomal RNA [K01981]
- 137928065: 5S ribosomal RNA [K01981]
- 137928066: 5S ribosomal RNA [K01981]
- 137928067: 5S ribosomal RNA [K01981]
- 137928068: 5S ribosomal RNA [K01981]
- 137928069: 5S ribosomal RNA [K01981]
- 137928070: 5S ribosomal RNA [K01981]
- 137928071: 5S ribosomal RNA [K01981]
- 137928072: 5S ribosomal RNA [K01981]
- 137928073: 5S ribosomal RNA [K01981]
- 137928074: 5S ribosomal RNA [K01981]
- 137928075: 5S ribosomal RNA [K01981]
- 137928077: 5S ribosomal RNA [K01981]
- 137928078: 5S ribosomal RNA [K01981]
- 137928079: 5S ribosomal RNA [K01981]
- 137928080: 5S ribosomal RNA [K01981]
- 137928081: 5S ribosomal RNA [K01981]
- 137928082: 5S ribosomal RNA [K01981]
- 137928083: 5S ribosomal RNA [K01981]
- 137928084: 5S ribosomal RNA [K01981]
- 137928085: 5S ribosomal RNA [K01981]
- 137928086: 5S ribosomal RNA [K01981]
- 137928087: 5S ribosomal RNA [K01981]
- 137928088: 5S ribosomal RNA [K01981]
- 137928089: 5S ribosomal RNA [K01981]
- 137928090: 5S ribosomal RNA [K01981]
- 137928091: 5S ribosomal RNA [K01981]
- 137928093: 5S ribosomal RNA [K01981]
- 137928094: 5S ribosomal RNA [K01981]
- 137928095: 5S ribosomal RNA [K01981]
- 137928096: 5S ribosomal RNA [K01981]
- 137928097: 5S ribosomal RNA [K01981]
- 137928098: 5S ribosomal RNA [K01981]
- 137928099: 5S ribosomal RNA [K01981]
- 137928100: 5S ribosomal RNA [K01981]
- 137928101: 5S ribosomal RNA [K01981]
- 137928102: 5S ribosomal RNA [K01981]
- 137928103: 5S ribosomal RNA [K01981]
- 137928104: 5S ribosomal RNA [K01981]
- 137928105: 5S ribosomal RNA [K01981]
- 137928106: 5S ribosomal RNA [K01981]
- 137928107: 5S ribosomal RNA [K01981]
- 137928109: 5S ribosomal RNA [K01981]
- 137928110: 5S ribosomal RNA [K01981]
- 137928111: 5S ribosomal RNA [K01981]
- 137928112: 5S ribosomal RNA [K01981]
- 137928113: 5S ribosomal RNA [K01981]
- 137928114: 5S ribosomal RNA [K01981]
- 137928115: 5S ribosomal RNA [K01981]
- 137928116: 5S ribosomal RNA [K01981]
- 137928117: 5S ribosomal RNA [K01981]
- 137928118: 5S ribosomal RNA [K01981]
- 137928119: 5S ribosomal RNA [K01981]
- 137928120: 5S ribosomal RNA [K01981]
- 137928121: 5S ribosomal RNA [K01981]
- 137928122: 5S ribosomal RNA [K01981]
- 137928123: 5S ribosomal RNA [K01981]
- 137928125: 5S ribosomal RNA [K01981]
- 137928126: 5S ribosomal RNA [K01981]
- 137928127: 5S ribosomal RNA [K01981]
- 137928128: 5S ribosomal RNA [K01981]
- 137928129: 5S ribosomal RNA [K01981]
- 137928130: 5S ribosomal RNA [K01981]
- 137928131: 5S ribosomal RNA [K01981]
- 137928132: 5S ribosomal RNA [K01981]
- 137928133: 5S ribosomal RNA [K01981]
- 137928134: 5S ribosomal RNA [K01981]
- 137928135: 5S ribosomal RNA [K01981]
- 137928136: 5S ribosomal RNA [K01981]
- 137928137: 5S ribosomal RNA [K01981]
- 137928138: 5S ribosomal RNA [K01981]
- 137928139: 5S ribosomal RNA [K01981]
- 137928141: 5S ribosomal RNA [K01981]
- 137928142: 5S ribosomal RNA [K01981]
- 137928143: 5S ribosomal RNA [K01981]
- 137928144: 5S ribosomal RNA [K01981]
- 137928145: 5S ribosomal RNA [K01981]
- 137928146: 5S ribosomal RNA [K01981]
- 137928147: 5S ribosomal RNA [K01981]
- 137928148: 5S ribosomal RNA [K01981]
- 137928149: 5S ribosomal RNA [K01981]
- 137928150: 5S ribosomal RNA [K01981]
- 137928151: 5S ribosomal RNA [K01981]
- 137928152: 5S ribosomal RNA [K01981]
- 137928153: 5S ribosomal RNA [K01981]
- 137928154: 5S ribosomal RNA [K01981]
- 137928155: 5S ribosomal RNA [K01981]
- 137928157: 5S ribosomal RNA [K01981]
- 137928158: 5S ribosomal RNA [K01981]
- 137928159: 5S ribosomal RNA [K01981]
- 137928160: 5S ribosomal RNA [K01981]
- 137928161: 5S ribosomal RNA [K01981]
- 137928162: 5S ribosomal RNA [K01981]
- 137928163: 5S ribosomal RNA [K01981]
- 137928164: 5S ribosomal RNA [K01981]
- 137928165: 5S ribosomal RNA [K01981]
- 137928166: 5S ribosomal RNA [K01981]
- 137928167: 5S ribosomal RNA [K01981]
- 137928168: 5S ribosomal RNA [K01981]
- 137928169: 5S ribosomal RNA [K01981]
- 137928170: 5S ribosomal RNA [K01981]
- 137928171: 5S ribosomal RNA [K01981]
- 137928173: 5S ribosomal RNA [K01981]
- 137928174: 5S ribosomal RNA [K01981]
- 137928175: 5S ribosomal RNA [K01981]
- 137928176: 5S ribosomal RNA [K01981]
- 137928177: 5S ribosomal RNA [K01981]
- 137928178: 5S ribosomal RNA [K01981]
- 137928179: 5S ribosomal RNA [K01981]
- 137928180: 5S ribosomal RNA [K01981]
- 137928181: 5S ribosomal RNA [K01981]
- 137928182: 5S ribosomal RNA [K01981]
- 137928183: 5S ribosomal RNA [K01981]
- 137928184: 5S ribosomal RNA [K01981]
- 137928185: 5S ribosomal RNA [K01981]
- 137928186: 5S ribosomal RNA [K01981]
- 137928187: 5S ribosomal RNA [K01981]
- 137928189: 5S ribosomal RNA [K01981]
- 137928190: 5S ribosomal RNA [K01981]
- 137928191: 5S ribosomal RNA [K01981]
- 137928192: 5S ribosomal RNA [K01981]
- 137928193: 5S ribosomal RNA [K01981]
- 137928194: 5S ribosomal RNA [K01981]
- 137928195: 5S ribosomal RNA [K01981]
- 137928196: 5S ribosomal RNA [K01981]
- 137928197: 5S ribosomal RNA [K01981]
- 137928198: 5S ribosomal RNA [K01981]
- 137928199: 5S ribosomal RNA [K01981]
- 137928200: 5S ribosomal RNA [K01981]
- 137928201: 5S ribosomal RNA [K01981]
- 137928202: 5S ribosomal RNA [K01981]
- 137928203: 5S ribosomal RNA [K01981]
- 137928206: 5S ribosomal RNA [K01981]
- 137928207: 5S ribosomal RNA [K01981]
- 137928208: 5S ribosomal RNA [K01981]
- 137928209: 5S ribosomal RNA [K01981]
- 137928210: 5S ribosomal RNA [K01981]
- 137928211: 5S ribosomal RNA [K01981]
- 137928212: 5S ribosomal RNA [K01981]
- 137928213: 5S ribosomal RNA [K01981]
- 137928214: 5S ribosomal RNA [K01981]
- 137928215: 5S ribosomal RNA [K01981]
- 137928216: 5S ribosomal RNA [K01981]
- 137928217: 5S ribosomal RNA [K01981]
- 137928218: 5S ribosomal RNA [K01981]
- 137928219: 5S ribosomal RNA [K01981]
- 137928220: 5S ribosomal RNA [K01981]
- 137928221: 5S ribosomal RNA [K01981]
- 137928222: 5S ribosomal RNA [K01981]
- 137928223: 5S ribosomal RNA [K01981]
- 137928224: 5S ribosomal RNA [K01981]
- 137928225: 5S ribosomal RNA [K01981]
- 137928226: 5S ribosomal RNA [K01981]
- 137928227: 5S ribosomal RNA [K01981]
- 137928228: 5S ribosomal RNA [K01981]
- 137928229: 5S ribosomal RNA [K01981]
- 137928230: 5S ribosomal RNA [K01981]
- 137928231: 5S ribosomal RNA [K01981]
- 137928232: 5S ribosomal RNA [K01981]
- 137928233: 5S ribosomal RNA [K01981]
- 137928234: 5S ribosomal RNA [K01981]
- 137928235: 5S ribosomal RNA [K01981]
- 137928237: 5S ribosomal RNA [K01981]
- 137928238: 5S ribosomal RNA [K01981]
- 137928239: 5S ribosomal RNA [K01981]
- 137928240: 5S ribosomal RNA [K01981]
- 137928241: 5S ribosomal RNA [K01981]
- 137928242: 5S ribosomal RNA [K01981]
- 137928243: 5S ribosomal RNA [K01981]
- 137928244: 5S ribosomal RNA [K01981]
- 137928245: 5S ribosomal RNA [K01981]
- 137928246: 5S ribosomal RNA [K01981]
- 137928247: 5S ribosomal RNA [K01981]
- 137928248: 5S ribosomal RNA [K01981]
- 137928249: 5S ribosomal RNA [K01981]
- 137928250: 5S ribosomal RNA [K01981]
- 137928251: 5S ribosomal RNA [K01981]
- 137928253: 5S ribosomal RNA [K01981]
- 137928254: 5S ribosomal RNA [K01981]
- 137928255: 5S ribosomal RNA [K01981]
- 137928256: 5S ribosomal RNA [K01981]
- 137928257: 5S ribosomal RNA [K01981]
- 137928258: 5S ribosomal RNA [K01981]
- 137928259: 5S ribosomal RNA [K01981]
- 137928260: 5S ribosomal RNA [K01981]
- 137928261: 5S ribosomal RNA [K01981]
- 137928262: 5S ribosomal RNA [K01981]
- 137928263: 5S ribosomal RNA [K01981]
- 137928264: 5S ribosomal RNA [K01981]
- 137928265: 5S ribosomal RNA [K01981]
- 137928266: 5S ribosomal RNA [K01981]
- 137928267: 5S ribosomal RNA [K01981]
- 137928268: 5S ribosomal RNA [K01981]
- 137928269: 5S ribosomal RNA [K01981]
- 137928270: 5S ribosomal RNA [K01981]
- 137928271: 5S ribosomal RNA [K01981]
- 137928272: 5S ribosomal RNA [K01981]
- 137928273: 5S ribosomal RNA [K01981]
- 137928274: 5S ribosomal RNA [K01981]
- 137928275: 5S ribosomal RNA [K01981]
- 137928276: 5S ribosomal RNA [K01981]
- 137928277: 5S ribosomal RNA [K01981]
- 137928278: 5S ribosomal RNA [K01981]
- 137928279: 5S ribosomal RNA [K01981]
- 137928280: 5S ribosomal RNA [K01981]
- 137928281: 5S ribosomal RNA [K01981]
- 137928282: 5S ribosomal RNA [K01981]
- 137928284: 5S ribosomal RNA [K01981]
- 137928285: 5S ribosomal RNA [K01981]
- 137928286: 5S ribosomal RNA [K01981]
- 137928287: 5S ribosomal RNA [K01981]
- 137928288: 5S ribosomal RNA [K01981]
- 137928289: 5S ribosomal RNA [K01981]
- 137928290: 5S ribosomal RNA [K01981]
- 137928291: 5S ribosomal RNA [K01981]
- 137928292: 5S ribosomal RNA [K01981]
- 137928293: 5S ribosomal RNA [K01981]
- 137928294: 5S ribosomal RNA [K01981]
- 137928295: 5S ribosomal RNA [K01981]
- 137928296: 5S ribosomal RNA [K01981]
- 137928297: 5S ribosomal RNA [K01981]
- 137928298: 5S ribosomal RNA [K01981]
- 137928300: 5S ribosomal RNA [K01981]
- 137928301: 5S ribosomal RNA [K01981]
- 137928302: 5S ribosomal RNA [K01981]
- 137928303: 5S ribosomal RNA [K01981]
- 137928304: 5S ribosomal RNA [K01981]
- 137928305: 5S ribosomal RNA [K01981]
- 137928306: 5S ribosomal RNA [K01981]
- 137928307: 5S ribosomal RNA [K01981]
- 137928308: 5S ribosomal RNA [K01981]
- 137928309: 5S ribosomal RNA [K01981]
- 137928310: 5S ribosomal RNA [K01981]
- 137928311: 5S ribosomal RNA [K01981]
- 137928312: 5S ribosomal RNA [K01981]
- 137928313: 5S ribosomal RNA [K01981]
- 137928314: 5S ribosomal RNA [K01981]
- 137928315: 5S ribosomal RNA [K01981]
- 137928316: 5S ribosomal RNA [K01981]
- 137928317: 5S ribosomal RNA [K01981]
- 137928318: 5S ribosomal RNA [K01981]
- 137928319: 5S ribosomal RNA [K01981]
- 137928320: 5S ribosomal RNA [K01981]
- 137928321: 5S ribosomal RNA [K01981]
- 137928322: 5S ribosomal RNA [K01981]
- 137928323: 5S ribosomal RNA [K01981]
- 137928324: 5S ribosomal RNA [K01981]
- 137928325: 5S ribosomal RNA [K01981]
- 137928326: 5S ribosomal RNA [K01981]
- 137928327: 5S ribosomal RNA [K01981]
- 137928328: 5S ribosomal RNA [K01981]
- 137928329: 5S ribosomal RNA [K01981]
- 137928330: 5S ribosomal RNA [K01981]
- 137928331: 5S ribosomal RNA [K01981]
- 137928332: 5S ribosomal RNA [K01981]
- 137928333: 5S ribosomal RNA [K01981]
- 137928334: 5S ribosomal RNA [K01981]
- 137928335: 5S ribosomal RNA [K01981]
- 137928336: 5S ribosomal RNA [K01981]
- 137928337: 5S ribosomal RNA [K01981]
- 137928338: 5S ribosomal RNA [K01981]
- 137928339: 5S ribosomal RNA [K01981]
- 137928340: 5S ribosomal RNA [K01981]
- 137928341: 5S ribosomal RNA [K01981]
- 137928342: 5S ribosomal RNA [K01981]
- 137928343: 5S ribosomal RNA [K01981]
- 137928344: 5S ribosomal RNA [K01981]
- 137928345: 5S ribosomal RNA [K01981]
- 137928346: 5S ribosomal RNA [K01981]
- 137928347: 5S ribosomal RNA [K01981]
- 137928348: 5S ribosomal RNA [K01981]
- 137928349: 5S ribosomal RNA [K01981]
- 137928350: 5S ribosomal RNA [K01981]
- 137928351: 5S ribosomal RNA [K01981]
- 137928352: 5S ribosomal RNA [K01981]
- 137928353: 5S ribosomal RNA [K01981]
- 137928354: 5S ribosomal RNA [K01981]
- 137928355: 5S ribosomal RNA [K01981]
- 137928356: 5S ribosomal RNA [K01981]
- 137928357: 5S ribosomal RNA [K01981]
- 137928358: 5S ribosomal RNA [K01981]
- 137928359: 5S ribosomal RNA [K01981]
